L-cysteine biosynthesis in Peptidiphaga gingivicola

Class: Amino-acid biosynthesis. Proteins placed by automatic annotation (unreviewed entries).

Sub-pathway: L-cysteine from L-serine
Step 1 of 2: serine O-acetyltransferase (EC 2.3.1.30). Genes: A4H34_10075 (A0A179B215)
  L-serine + acetyl-CoA = O-acetyl-L-serine + CoA [RHEA:24560]
